D-mannose degradation II

Organism: Cannabis sativa Purple Kush
Source: Csativa_pkCyc enzyme list, placed on PMN pathways by enzyme name (computationally predicted pathway/genome database)

Reactions in order:
1. D-mannopyranose + ATP => D-mannopyranose 6-phosphate + ADP + H+ (EC 2.7.1.7; MANNKIN-RXN)
   no enzyme is linked to this step in the database
2. D-mannopyranose 6-phosphate <=> β-D-fructofuranose 6-phosphate (EC 5.3.1.8; MANNPISOM-RXN)
   enzyme: mannose-6-phosphate isomerase, encoded by PK09925.1

Genes (1): PK09925.1

Identifier: PWY3O-1743
Synonyms: manoscat
Pathway class: D-Mannose-Degradation
Linked pathways: β-D-fructofuranose 6-phosphate -> glycolysis
Evidence in the reference record: computational
References: PMID 17248750
